Gut microbiome atlas model msp_1691: Histidine metabolism
Organism: unclassified Phascolarctobacterium (metagenomic species pangenome msp_1691)
6 reactions.
The model file names no subsystems; reactions are grouped by the subsystem or pathway that their identifiers have in BiGG, VMH, KEGG or MetaCyc, so a group may be only a fragment of its pathway.

1. L-Histidinol-phosphate phosphohydrolase (rxn02160), EC 3.1.3.15
   H2O + L-histidinol-phosphate => Phosphate + H+ + L-Histidinol  (cytosol)

2. 5-Amino-2-oxopentanoate:2-oxoglutarate aminotransferase (rxn02320), EC 2.6.1.9
   2-Oxoglutarate + L-histidinol-phosphate <=> L-Glutamate + imidazole acetol-phosphate  (cytosol)

3. 5-Formiminotetrahydrofolate:L-glutamate N-formiminotransferase (rxn01641), EC 2.1.2.5
   L-Glutamate + 5-Formiminotetrahydrofolate <=> Tetrahydrofolate + N-Formimino-L-glutamate  (cytosol)

4. Phosphoribosyl-ATP pyrophosphohydrolase (rxn02834), EC 3.6.1.31
   H2O + Phosphoribosyl-ATP => PPi + Phosphoribosyl-AMP  (cytosol)

5. 1-(5-phospho-D-ribosyl)-AMP 1,6-hydrolase (rxn02835), EC 3.5.4.19
   H2O + Phosphoribosyl-AMP <=> phosphoribosylformiminoaicar-phosphate  (cytosol)

6. Imidazole acetaldehyde:NAD+ oxidoreductase (rxn02853), EC 1.2.1.3
   H2O + NAD + Imidazole acetaldehyde => NADH + 2 H+ + 4-Imidazoleacetate  (cytosol)